One subsystem of Hypericibacter-adhaerens (paromita98/RECONSTRUCTION-OF-GENOME-SCALE-METABOLIC-MODEL), a genome-scale metabolic model of Hypericibacter adhaerens: 19 reactions and 2 genes.

1. Succinyl-CoA:acetyl-CoA C-acyltransferase, EC 2.3.1.9, 2.3.1.16
   CoA + 3-Oxoadipyl-CoA → Acetyl-CoA + Succinyl-CoA  (cytosol)
   Genes: NZ_CP042582_1_4502391_4503671 or NZ_CP042582_1_4973085_4971922

2. acetyl-CoA:propanoyl-CoA 2-C-acetyltransferase, EC 2.3.1.9, 2.3.1.16
   Acetyl-CoA + Propionyl-CoA ⇌ CoA + 2-Methylacetoacetyl-CoA  (cytosol)
   Genes: NZ_CP042582_1_4502391_4503671 or NZ_CP042582_1_4973085_4971922

3. butanoyl-CoA:acetyl-CoA C-butanoyltransferase, EC 2.3.1.9, 2.3.1.16
   Acetyl-CoA + Butyryl-CoA ⇌ CoA + 3-Oxohexanoyl-CoA  (cytosol)
   Genes: NZ_CP042582_1_4502391_4503671 or NZ_CP042582_1_4973085_4971922

4. Octanoyl-CoA:acetyl-CoA C-acyltransferase, EC 2.3.1.9, 2.3.1.16
   Acetyl-CoA + Octanoyl-CoA ⇌ CoA + 3-Oxodecanoyl-CoA  (cytosol)
   Genes: NZ_CP042582_1_4502391_4503671 or NZ_CP042582_1_4973085_4971922

5. myristoyl-CoA:acetylCoA C-myristoyltransferase, EC 2.3.1.9, 2.3.1.16
   Acetyl-CoA + Myristoyl-CoA ⇌ CoA + 3-Oxopalmitoyl-CoA  (cytosol)
   Genes: NZ_CP042582_1_4502391_4503671 or NZ_CP042582_1_4973085_4971922

6. Decanoyl-CoA:acetyl-CoA C-acyltransferase, EC 2.3.1.9, 2.3.1.16
   Acetyl-CoA + Decanoyl-CoA ⇌ CoA + 3-Oxododecanoyl-CoA  (cytosol)
   Genes: NZ_CP042582_1_4502391_4503671 or NZ_CP042582_1_4973085_4971922

7. Hexanoyl-CoA:acetyl-CoA C-acyltransferase, EC 2.3.1.9, 2.3.1.16
   Acetyl-CoA + Hexanoyl-CoA ⇌ CoA + 3-Oxooctanoyl-CoA  (cytosol)
   Genes: NZ_CP042582_1_4502391_4503671 or NZ_CP042582_1_4973085_4971922

8. rxn03796, EC 2.3.1.9, 2.3.1.16
   CoA + Benzoyl acetyl-CoA ⇌ H+ + Acetyl-CoA + Benzoyl-CoA  (cytosol)
   Genes: NZ_CP042582_1_4502391_4503671 or NZ_CP042582_1_4973085_4971922

9. Acyl-CoA:acetyl-CoA C-acyltransferase, EC 2.3.1.9, 2.3.1.16
   Acetyl-CoA + Acyl-CoA ⇌ CoA + 3-Oxoacyl-CoA  (cytosol)
   Genes: NZ_CP042582_1_4502391_4503671 or NZ_CP042582_1_4973085_4971922

10. Lauroyl-CoA:acetyl-CoA C-acyltransferase, EC 2.3.1.9, 2.3.1.16
   Acetyl-CoA + Lauroyl-CoA ⇌ CoA + 3-Oxotetradecanoyl-CoA  (cytosol)
   Genes: NZ_CP042582_1_4502391_4503671 or NZ_CP042582_1_4973085_4971922

11. rxn07681, EC 2.3.1.9, 2.3.1.16
   Acetyl-CoA + OPC6-CoA ⇌ CoA + 3-Oxo-OPC8-CoA  (cytosol)
   Genes: NZ_CP042582_1_4502391_4503671 or NZ_CP042582_1_4973085_4971922

12. rxn07685, EC 2.3.1.9, 2.3.1.16
   Acetyl-CoA + OPC4-CoA ⇌ CoA + 3-Oxo-OPC6-CoA  (cytosol)
   Genes: NZ_CP042582_1_4502391_4503671 or NZ_CP042582_1_4973085_4971922

13. rxn07689, EC 2.3.1.9, 2.3.1.16
   Acetyl-CoA + (+)-7-Isojasmonic acid CoA ⇌ CoA + 3-Oxo-OPC4-CoA  (cytosol)
   Genes: NZ_CP042582_1_4502391_4503671 or NZ_CP042582_1_4973085_4971922

14. rxn07727, EC 2.3.1.9, 2.3.1.16
   Acetyl-CoA + (4Z,7Z,10Z,13Z,16Z,19Z)-Docosahexaenoyl-CoA ⇌ CoA + (6Z,9Z,12Z,15Z,18Z,21Z)-3-Oxotetracosahexa-6,9,12,15,18,21-enoyl-CoA  (cytosol)
   Genes: NZ_CP042582_1_4502391_4503671 or NZ_CP042582_1_4973085_4971922

15. rxn07743, EC 2.3.1.9, 2.3.1.16
   Acetyl-CoA + (4Z,7Z,10Z,13Z,16Z)-Docosapentaenoyl-CoA ⇌ CoA + (6Z,9Z,12Z,15Z,18Z)-3-Oxotetracosapenta-6,9,12,15,18-enoyl-CoA  (cytosol)
   Genes: NZ_CP042582_1_4502391_4503671 or NZ_CP042582_1_4973085_4971922

16. 7-methyl-3-oxo-6-octenoyl-CoA:acetyl-CoA C-acyltransferase, EC 2.3.1.9, 2.3.1.16
   CoA + 7-Methyl-3-oxo-6-octenoyl-CoA ⇌ Acetyl-CoA + 5-Methylhex-4-enoyl-CoA  (cytosol)
   Genes: NZ_CP042582_1_4502391_4503671 or NZ_CP042582_1_4973085_4971922

17. 3-methylcrotonyl-CoA:acetyl-CoA C-acyltransferase, EC 2.3.1.9, 2.3.1.16
   CoA + 5-Methyl-3-oxo-4-hexenoyl-CoA ⇌ H+ + Acetyl-CoA + Dimethylacryloyl-CoA  (cytosol)
   Genes: NZ_CP042582_1_4502391_4503671 or NZ_CP042582_1_4973085_4971922

18. acetyl-CoA C-acyltransferase, putative / 3-ketoacyl-CoA thiolase, putative, EC 2.3.1.9, 2.3.1.16
   CoA + 3alpha,7alpha-Dihydroxy-5beta-24-oxocholestanoyl-CoA → Propionyl-CoA + Chenodeoxyglycocholoyl-CoA  (cytosol)
   Genes: NZ_CP042582_1_4502391_4503671 or NZ_CP042582_1_4973085_4971922

19. 3-ketoacyl-CoA thiolase, EC 2.3.1.9, 2.3.1.16
   CoA + 3-Oxostearoyl-CoA → H+ + Acetyl-CoA + Palmitoyl-CoA  (cytosol)
   Genes: NZ_CP042582_1_4502391_4503671 or NZ_CP042582_1_4973085_4971922

Genes: NZ_CP042582_1_4502391_4503671, NZ_CP042582_1_4973085_4971922

Subsystem: 4-ethylphenol degradation (anaerobic)